Organism: Homo sapiens
Evidence: text mining, prediction, high-throughput screens or automatic expansion of pathway diagrams; not curated as such by hand

Text-mined or predicted regulation:
1. Transcription factors without a cited paper, each regulates transcription of [this gene product]: ATF2, BATF, BCL11A, CREM, IRF4, MAF, MEF2A, MEF2C, MYB, NFATC1, PAX5, RBPJ, SPIB, STAT5B, TCF3, TERF2, ZBED1 [ReMap, DoRothEA confidence D]; CEBPB, EP300, FOSL2, JUN, TFAP2C [ENCODE-distal]; CTCF, ETS1, TAL1 [PAZAR, DoRothEA confidence D]; PBX3 [HOCOMOCO, ReMap, DoRothEA confidence C]; POU2F2, RUNX3, TBX21 [ARACNe-GTEx, ReMap, DoRothEA confidence C]; RUNX1 [PAZAR, ReMap, DoRothEA confidence B]
2. Phosphorylation at Tyr322 by PVR [Sparser; PMID 33670993]

Target: CD226
Identifier: Q15762
Protein name: CD226 antigen